Organism: Dickeya fangzhongdai. Proteins placed by automatic annotation (unreviewed entries).

Sub-pathway: N-formimidoyl-L-glutamate from L-histidine
Step 1 of 3: histidine ammonia-lyase (EC 4.3.1.3). Genes: hutH (CVE23_15395, A0A2K8QQC4)
  L-histidine = trans-urocanate + NH4(+) [RHEA:21232]
Step 2 of 3: urocanate hydratase (EC 4.2.1.49). Genes: hutU (CVE23_15390, A0A2K8QNY5)
  4-imidazolone-5-propanoate = trans-urocanate + H2O [RHEA:13101]
Step 3 of 3: imidazolonepropionase (EC 3.5.2.7). Genes: hutI (CVE23_15490, A0A2K8QQ97)
  4-imidazolone-5-propanoate + H2O = N-formimidoyl-L-glutamate [RHEA:23660]

Pathway: L-histidine degradation into L-glutamate (amino-acid degradation) in Dickeya fangzhongdai.
